# External stimuli response > symbiont

Organism: Salvia bowleyana
Source: MapMan bin assignment (PLAZA 5.0)

External stimuli response > symbiont > symbiosis signalling pathway (28):
- SalBow1G0991
- SalBow1G1461
- SalBow1G1676
- SalBow1G4833
- SalBow1G6847
- SalBow2G0367
- SalBow2G1168
- SalBow2G1414
- SalBow2G2098
- SalBow2G2148
- SalBow3G0414
- SalBow3G0956
- SalBow3G2285
- SalBow3G3457
- SalBow5G0275
- SalBow5G1701
- SalBow5G4320
- SalBow5G5349
- SalBow6G0699
- SalBow6G6351
- SalBow6G6638
- SalBow6G6738
- SalBow7G0163
- SalBow7G0713
- SalBow7G1650
- SalBow7G1974
- SalBow8G0140
- SalBow8G1868

External stimuli response > symbiont > arbuscule branching (21):
- SalBow1G0608
- SalBow1G6574
- SalBow2G1668
- SalBow4G1335
- SalBow5G4852
- SalBow8G0074
- SalBow8G0619
- SalBow8G0657
- SalBow8G1068
- SalBow8G1169
- SalBow8G2250
- SalBow8G2301
- SalBow8G2392
- SalBow8G3026
- SalBow8G3144
- SalBow8G3267
- SalBow8G3508
- SalBow8G3884
- SalBow8G3897
- SalBow8G5237
- SalBow8G5330

External stimuli response > symbiont > lipid biosynthesis (4):
- SalBow1G7897
- SalBow2G2642
- SalBow8G3249
- SalBow8G4978

External stimuli response > symbiont > solute transport (2):
- SalBow5G4011
- SalBow7G3797

Identifier: 26.10
Parent bin: External stimuli response
Child terms with annotated genes: External stimuli response > symbiont > symbiosis signalling pathway (28); External stimuli response > symbiont > arbuscule branching (21); External stimuli response > symbiont > lipid biosynthesis (4); External stimuli response > symbiont > solute transport (2)
